RNA degradation - Anaerobutyricum hallii
KEGG pathway ehl03018
Organism: Anaerobutyricum hallii (Prokaryotes > Bacteria > Clostridia > Anaerobutyricum)
The steps and any description are KEGG's general ones. This genome's genes are matched to them by orthology.
Class: Genetic Information Processing > Folding, sorting and degradation

The correct processing, quality control and turnover of cellular RNA molecules are critical to many aspects in the expression of genetic information. In eukaryotes, two major pathways of mRNA decay exist and both pathways are initiated by poly(A) shortening of the mRNA. In the 5' to 3' pathway, this is followed by decapping which then permits the 5' to 3' exonucleolytic degradation of transcripts. In the 3' to 5' pathway, the exosome, a large multisubunit complex, plays a key role. The exosome exists in archaeal cells, too. In bacteria, endoribonuclease E, a key enzyme involved in RNA decay and processing, organizes a protein complex called degradosome. RNase E or R interacts with the phosphate-dependent exoribonuclease polynucleotide phosphorylase, DEAD-box helicases, and additional factors in the RNA-degrading complex.

## Genes
- EHLA_0921: phosphopyruvate hydratase [K01689; EC 4.2.1.11]
- EHLA_1257: phosphopyruvate hydratase [K01689; EC 4.2.1.11]
- EHLA_1675: polyribonucleotide nucleotidyltransferase [K00962; EC 2.7.7.8]
- EHLA_0928: exoribonuclease II [K12573; EC 3.1.13.1]
- EHLA_3012: RNA helicase [K05592; EC 5.6.2.7]
- EHLA_0197: DNA helicase/RNA helicase [K03654; EC 5.6.2.4]
- EHLA_0748: ATPase, F1/V1/A1 complex, alpha/beta subunit, nucleotide-binding domain [K03628]
- EHLA_0950: HD/PDEase domain [K18682; EC 3.1.-.-]
- EHLA_1995: Metallo-beta-lactamase superfamily [K12574; EC 3.1.-.-]
- EHLA_0314: 6-phosphofructokinase [K00850; EC 2.7.1.11]
- EHLA_1811: consensus disorder prediction [K04043]
- EHLA_1982: GroEL-like equatorial domain [K04077; EC 5.6.1.7]
- EHLA_0959: polyphosphate kinase [K00937; EC 2.7.4.1]
- EHLA_1308: polyphosphate kinase [K00937; EC 2.7.4.1]
